One subsystem of EMBL GEMs Nitritalea halalkaliphila LW7, a genome-scale metabolic model of Nitritalea halalkaliphila LW7: 5 reactions and 7 genes.
The model file names no subsystems; reactions are grouped by the subsystem or pathway that their identifiers have in BiGG, VMH, KEGG or MetaCyc, so a group may be only a fragment of its pathway.

- L-Glutamine + H2O → L-Glutamate + Ammonium in the cytosol. Glutaminase (EC 6.3.5.5), encoded by WP_009054679.1.
- L-Glutamate + H+ → 4-Aminobutanoate + CO2 in the cytosol. Glutamate Decarboxylase (EC 4.1.1.15), encoded by WP_040670289.1.
- L-Glutamate + H2O + Nicotinamide adenine dinucleotide → 2-Oxoglutarate + H+ + Nicotinamide adenine dinucleotide - reduced + Ammonium in the cytosol. Glutamate dehydrogenase  NAD (EC 1.4.1.4), encoded by WP_009053304.1 or WP_083836404.1.
- L-Glutamate + H2O + Nicotinamide adenine dinucleotide phosphate ⇌ 2-Oxoglutarate + H+ + Nicotinamide adenine dinucleotide phosphate - reduced + Ammonium in the cytosol. Glutamate dehydrogenase (NADP) (EC 1.4.1.4), encoded by WP_009053054.1 or WP_009053304.1 or WP_009053574.1 or WP_083836404.1.
- L-Glutamine + H2O → L-Glutamate + Ammonium in the periplasm. Glutaminase (EC 6.3.5.5), encoded by WP_009055601.1.

Genes: WP_040670289.1, WP_009053304.1, WP_083836404.1, WP_009053054.1, WP_009053574.1, WP_009054679.1, WP_009055601.1

Subsystem: Glutamate metabolism